Organism: Rattus norvegicus
EC: 6.3.5.2
Copies in the complex: 2

## Reactions catalysed
Adenosine triphosphate + Xanthylic acid + Water + L-Glutamine => Adenosine monophosphate + Pyrophosphate + L-Glutamic acid + Guanosine monophosphate
Adenosine triphosphate + Xanthylic acid + Ammonia => Adenosine monophosphate + Pyrophosphate + Guanosine monophosphate

Enzyme or complex: GMP synthase [glutamine-hydrolyzing] (Gmps, UniProt Q4V7C6)